L-leucine biosynthesis in Microbacterium protaetiae

Class: Amino-acid biosynthesis. Proteins placed by automatic annotation (unreviewed entries).

Sub-pathway: L-leucine from 3-methyl-2-oxobutanoate
Step 1 of 4: 2-isopropylmalate synthase (EC 2.3.3.13). Genes: leuA (ET475_16135, A0A4V0YDN7)
  3-methyl-2-oxobutanoate + acetyl-CoA + H2O = (2S)-2-isopropylmalate + CoA + H(+) [RHEA:21524]
Step 2 of 4: 3-isopropylmalate dehydratase (EC 4.2.1.33). Genes: leuC (ET475_14750, A0A4P6EFQ0), leuD (ET475_14755, A0A4P6EGS5)
  (2R,3S)-3-isopropylmalate = (2S)-2-isopropylmalate [RHEA:32287]
Step 3 of 4: 3-isopropylmalate dehydrogenase (EC 1.1.1.85). Genes: leuB (ET475_14660, A0A4V0YDL2)
  (2R,3S)-3-isopropylmalate + NAD(+) = 4-methyl-2-oxopentanoate + CO2 + NADH [RHEA:32271]
Step 4 of 4: branched-chain-amino-acid transaminase (EC 2.6.1.42). Genes: ET475_14665 (A0A4P6EFF7)
  L-leucine + 2-oxoglutarate = 4-methyl-2-oxopentanoate + L-glutamate [RHEA:18321]
  L-valine + 2-oxoglutarate = 3-methyl-2-oxobutanoate + L-glutamate [RHEA:24813]
  L-isoleucine + 2-oxoglutarate = (S)-3-methyl-2-oxopentanoate + L-glutamate [RHEA:24801]
